UMP biosynthesis via salvage pathway in Haloferax elongans ATCC BAA-1513

Class: Pyrimidine metabolism. Proteins placed by automatic annotation (unreviewed entries).

Sub-pathway: UMP from uracil
Step 1 of 1: uracil phosphoribosyltransferase (EC 2.4.2.9). Genes: upp (C453_02007, M0HUB4)
  UMP + diphosphate = 5-phospho-alpha-D-ribose 1-diphosphate + uracil [RHEA:13017]

Sub-pathway: UMP from uridine
Step 1 of 1: uridine/cytidine kinase (EC 2.7.1.48). Genes: udk (C453_13626, M0HJ01)
  uridine + ATP = UMP + ADP + H(+) [RHEA:16825]
  cytidine + ATP = CMP + ADP + H(+) [RHEA:24674]
